Carnitine metabolism in Litoreibacter janthinus

Class: Amine and polyamine metabolism. Proteins placed by automatic annotation (unreviewed entries).

Member: carnitine 3-dehydrogenase (EC 1.1.1.108). Genes: SAMN04488002_3288 (A0A1I6HR35)
  carnitine + NAD(+) = 3-dehydrocarnitine + NADH + H(+) [RHEA:19265]
